Coenzyme A biosynthesis in Candidatus Enterovibrio altilux

Class: Cofactor biosynthesis. Proteins placed by automatic annotation (unreviewed entries).

Sub-pathway: CoA from (R)-pantothenate
Step 1 of 5: pantothenate kinase (EC 2.7.1.33). Genes: coaA (BTN50_1124, A0A291B9G4)
  (R)-pantothenate + ATP = (R)-4'-phosphopantothenate + ADP + H(+) [RHEA:16373]
Step 3 of 5: phosphopantothenoylcysteine decarboxylase (EC 4.1.1.36); phosphopantothenate--cysteine ligase (CTP) (EC 6.3.2.5). Genes: coaBC (BTN50_0864, A0A291B8Q1)
  N-[(R)-4-phosphopantothenoyl]-L-cysteine + H(+) = (R)-4'-phosphopantetheine + CO2 [RHEA:16793]
  (R)-4'-phosphopantothenate + L-cysteine + CTP = N-[(R)-4-phosphopantothenoyl]-L-cysteine + CMP + diphosphate + H(+) [RHEA:19397]
Step 5 of 5: dephospho-CoA kinase (EC 2.7.1.24). Genes: coaE (BTN50_0412, A0A291B7H5)
  3'-dephospho-CoA + ATP = ADP + CoA + H(+) [RHEA:18245]
